AMP biosynthesis via salvage pathway in Siansivirga zeaxanthinifaciens CC-SAMT-1

Class: Purine metabolism. Proteins placed by automatic annotation (unreviewed entries).

Sub-pathway: AMP from ADP
Step 1 of 1: adenylate kinase (EC 2.7.4.3). Genes: adk (AW14_01360, A0A0C5W883)
  AMP + ATP = 2 ADP [RHEA:12973]
